Ectoine biosynthesis in Nitrococcus mobilis Nb-231

Class: Amine and polyamine biosynthesis. Proteins placed by automatic annotation (unreviewed entries).

Sub-pathway: L-ectoine from L-aspartate 4-semialdehyde
Step 1 of 3: diaminobutyrate--2-oxoglutarate transaminase (EC 2.6.1.76). Genes: NB231_04855 (A4BQ55)
  L-2,4-diaminobutanoate + 2-oxoglutarate = L-aspartate 4-semialdehyde + L-glutamate [RHEA:11160]
Step 2 of 3: diaminobutyrate acetyltransferase (EC 2.3.1.178). Genes: ectA (NB231_04850, A4BQ54)
  L-2,4-diaminobutanoate + acetyl-CoA = (2S)-4-acetamido-2-aminobutanoate + CoA + H(+) [RHEA:16901]
Step 3 of 3: ectoine synthase (EC 4.2.1.108). Genes: ectC (NB231_04860, A4BQ56)
  (2S)-4-acetamido-2-aminobutanoate = L-ectoine + H2O [RHEA:17281]
